Organism: Citrus clementina
Source: MapMan bin assignment (PLAZA 5.0)

Genes assigned to this bin (1):
- LOC18037184 (protein CPR-5)

MapMan bin: Multi-process regulation > Programmed Cell Death (PCD) system > CPR5-CKI signalling pathway > regulatory nucleoporin (CPR5)
Identifier: 27.2.9.1
Parent bin: Multi-process regulation > Programmed Cell Death (PCD) system > CPR5-CKI signalling pathway
